A KEGG organism pathway
Organism: Sus scrofa (pig) (Eukaryotes > Animals > Mammals > Artiodactyla)
Derived from the reference map by orthology, which does not show that the pathway is active here.

Interactions and regulation (reference wiring, genes placed by orthology)
  Key: -> activation, -| inhibition, => induced expression, =| repressed expression, --- binding, -+- dissociation, ..> indirect effect, -/- lost interaction, ... state change.
  TLR4/TLR2 -> MYD88
  TLR4/TLR2 -> NOS2 (indirect effect)
  MYD88 -> IRAK1/IRAK4
  IRAK1/IRAK4 -> TRAF6
  TRAF6 -> the complex of TAB1/TAB2 + MAP3K7
  the complex of TAB1/TAB2 + MAP3K7 -> NFKBIB/NFKBIA (phosphorylation, indirect effect)
  NFKBIB/NFKBIA -+- NFKB1/RELA
  NFKB1/RELA => IL1A; IL1B2/IL1B; IL12A/IL12B; TNF
  NOS2 -> Nitric oxide
  IL4 -| NOS2 (indirect effect)
  IL10 -| NOS2 (indirect effect)
  C3 --- CR1
  CR1 -> PTGS2 (indirect effect)
  PTGS2 -> Prostaglandin E2
  C3 --- ITGAM/ITGB2
  ITGAM/ITGB2 -> PTGS2 (indirect effect)
  TGFB1/TGFB2/TGFB3 -| NOS2 (indirect effect)
  100038328 [IGH]/396781 [IGH] --- FCGR1A/FCGR2A/FCGR3A
  FCGR1A/FCGR2A/FCGR3A -> MAPK13 group (MAPK13, MAPK14, MAPK11, MAPK12); PTGS2 (indirect effect)
  MAPK13 group => NOS2; IL12A/IL12B
  EEF1A2 group (EEF1A2, EEF1A1, 100514912 [EEF1A], 100620900 [EEF1A]) -> PTPN6
  PTPN6 -| MAPK1/MAPK3; JAK1/JAK2 (dephosphorylation)
  MAPK1/MAPK3 -> ELK1; JUN (phosphorylation)
  ELK1 => FOS
  JAK1/JAK2 -> STAT1 (phosphorylation)
  STAT1 => NOS2; IL12A/IL12B; SLA-DQB1 group (SLA-DQB1, SLA-DRA, SLA-DOB1, SLA-DMB, SLA-DRB1, SLA-DQA, SLA-DOA, SLA-DRB5, SLA-DMA)
  N-Acylsphingosine -| PRKCB
  N-Acylsphingosine -| MAPK1/MAPK3 (indirect effect)
  PRKCB -> the complex of NCF2 + NCF4 + NCF1
  PRKCB -> MAPK1/MAPK3 (phosphorylation)
  the complex of NCF2 + NCF4 + NCF1 -+- the complex of CYBB + CYBA
  IFNG --- the complex of IFNGR1 + IFNGR2
  the complex of IFNGR1 + IFNGR2 --- JAK1/JAK2
  the complex of IFNGR1 + IFNGR2 => MARCKSL1 (indirect effect)

Genes
  NFKB1 (751869): nuclear factor NF-kappa-B p105 subunit [K02580]
  NFKBIB (100621111): NF-kappa-B inhibitor beta [K02581]
  TNF (397086): tumor necrosis factor [K03156]
  TRAF6 (396629): TNF receptor-associated factor 6 [K03175; EC 2.3.2.27]
  100514912: elongation factor 1-alpha, oocyte form-like [K03231]
  100620900: LOW QUALITY PROTEIN: elongation factor 1-alpha, somatic form-like [K03231]
  EEF1A2 (110257403): elongation factor 1-alpha 2 [K03231]
  EEF1A1 (574059): elongation factor 1-alpha 1 [K03231]
  C3 (397072): complement C3 precursor [K03990]
  CR1 (100623585): LOW QUALITY PROTEIN: complement receptor type 1 [K04011]
  MAPK1 (100153927): mitogen-activated protein kinase 1 [K04371; EC 2.7.11.24]
  MAPK3 (445013): mitogen-activated protein kinase 3 [K04371; EC 2.7.11.24]
  ELK1 (100522002): ETS domain-containing protein Elk-1 [K04375]
  FOS (100144486): proto-oncogene c-Fos [K04379]
  IL1A (397094): interleukin-1 alpha precursor [K04383]
  TAB1 (100153785): TGF-beta-activated kinase 1 and MAP3K7-binding protein 1 [K04403]
  TAB2 (100156182): TGF-beta-activated kinase 1 and MAP3K7-binding protein 2 isoform X1 [K04404]
  MAP3K7 (100135663): mitogen-activated protein kinase kinase kinase 7 [K04427; EC 2.7.11.25]
  MAPK13 (100155841): mitogen-activated protein kinase 13 isoform X1 [K04441; EC 2.7.11.24]
  MAPK14 (100156630): mitogen-activated protein kinase 14 isoform X1 [K04441; EC 2.7.11.24]
  MAPK11 (110260605): mitogen-activated protein kinase 11 isoform X1 [K04441; EC 2.7.11.24]
  MAPK12 (574062): mitogen-activated protein kinase 12 [K04441; EC 2.7.11.24]
  JAK2 (397201): tyrosine-protein kinase JAK2 [K04447; EC 2.7.10.2]
  JUN (396913): transcription factor AP-1 [K04448]
  IL1B2 (396565): interleukin 1, beta [K04519]
  IL1B (397122): interleukin-1 beta precursor [K04519]
  IFNG (396991): interferon gamma precursor [K04687]
  MYD88 (396646): myeloid differentiation primary response protein MyD88 [K04729]
  IRAK1 (396606): LOW QUALITY PROTEIN: interleukin-1 receptor-associated kinase 1 [K04730; EC 2.7.11.1]
  IRAK4 (100127166): interleukin-1 receptor-associated kinase 4 [K04733; EC 2.7.11.1]
  NFKBIA (406188): NF-kappa-B inhibitor alpha [K04734]
  RELA (100135665): transcription factor p65 [K04735]
  IFNGR1 (100152238): interferon gamma receptor 1 precursor [K05132]
  IFNGR2 (100126864): interferon gamma receptor 2 precursor [K05133]
  IL12A (397053): interleukin-12 subunit alpha [K05406]
  IL12B (397076): interleukin-12 subunit beta precursor [K05425]
  IL4 (397225): interleukin-4 precursor [K05430]
  IL10 (397106): interleukin-10 precursor [K05443]
  PTPN6 (100171389): tyrosine-protein phosphatase non-receptor type 6 isoform X2 [K05697; EC 3.1.3.48]
  ITGB1 (397019): integrin beta-1 precursor [K05719]
  ITGAM (397459): integrin alpha-M isoform X2 [K06461]
  FCGR3A (397684): low affinity immunoglobulin gamma Fc region receptor III precursor [K06463]
  ITGB2 (396943): integrin beta-2 precursor [K06464]
  FCGR2A (110260307): low affinity immunoglobulin gamma Fc region receptor II-b-like isoform X1 [K06472]
  ITGA4 (100521477): integrin alpha-4 isoform X2 [K06483]
  FCGR1A (613130): high affinity immunoglobulin gamma Fc receptor I precursor [K06498]
  SLA-DQB1 (100037921): SLA class II histocompatibility antigen, DQ haplotype C beta chain precursor [K06752]
  SLA-DRA (100135040): MHC class II DR-alpha precursor [K06752]
  SLA-DOB1 (100135049): MHC class II, DO beta precursor [K06752]
  SLA-DMB (100135050): MHC class II, DM beta precursor [K06752]
  SLA-DRB1 (100153386): MHC class II histocompatibility antigen SLA-DRB1 precursor [K06752]
  SLA-DQA (100153387): SLA class II histocompatibility antigen, DQ haplotype D alpha chain precursor [K06752]
  SLA-DOA (100157996): SLA class II histocompatibility antigen, DO alpha chain precursor [K06752]
  SLA-DRB5 (106504372): DLA class II histocompatibility antigen, DR-1 beta chain-like precursor [K06752]
  SLA-DMA (445528): SLA-DM alpha chain precursor [K06752]
  100038328: immunoglobulin heavy variable 3-23 [K06856]
  396781: IgG heavy chain precursor [K06856]
  CYBA (397507): cytochrome b-245 light chain [K08009]
  NCF2 (100142665): neutrophil cytosol factor 2 [K08010]
  NCF1 (100134857): neutrophil cytosol factor 1 [K08011]
  NCF4 (100152055): neutrophil cytosol factor 4 isoform X3 [K08012]
  TLR2 (396623): toll-like receptor 2 precursor [K10159]
  TLR4 (399541): toll-like receptor 4 isoform 1 precursor [K10160]
  JAK1 (397202): tyrosine-protein kinase JAK1 [K11217; EC 2.7.10.2]
  STAT1 (396655): signal transducer and activator of transcription 1 [K11220]
  PTGS2 (397590): prostaglandin G/H synthase 2 precursor [K11987; EC 1.14.99.1]
  NOS2 (396859): nitric oxide synthase, inducible [K13241; EC 1.14.13.39]
  TGFB1 (397078): transforming growth factor beta-1 precursor [K13375]
  TGFB2 (397084): transforming growth factor beta-2 isoform X1 [K13376]
  TGFB3 (397400): transforming growth factor beta-3 precursor [K13377]
  MARCKSL1 (100628001): MARCKS-related protein [K13536]
  PRKCB (100522792): protein kinase C beta type isoform X1 [K19662; EC 2.7.11.13]
  CYBB (397108): cytochrome b-245 heavy chain precursor [K21421; EC 1.-.-.-]

Name of this pathway: Leishmaniasis - Sus scrofa (pig)
KEGG pathway ssc05140
Class: Human Diseases > Infectious disease: parasitic

Leishmania is an intracellular protozoan parasite of macrophages that causes visceral, mucosal, and cutaneous diseases. The parasite is transmitted to humans by sandflies, where they survive and proliferate intracellularly by deactivating the macrophage. Successful infection of Leishmania is achieved by alteration of signaling events in the host cell, leading to enhanced production of the autoinhibitory molecules like TGF-beta and decreased induction of cytokines such as IL12 for protective immunity. Nitric oxide production is also inhibited. In addition, defective expression of major histocompatibility complex (MHC) genes silences subsequent T cell activation mediated by macrophages, resulting in abnormal immune responses.
